Teichoic acid biosynthesis - Candidatus Thioglobus autotrophicus
KEGG pathway tho00552
Organism: Candidatus Thioglobus autotrophicus (Prokaryotes > Bacteria > other Gammaproteobacteria > Thioglobus)
The steps and any description are KEGG's general ones. This genome's genes are matched to them by orthology.
Class: Metabolism > Glycan biosynthesis and metabolism

## Reactions
di-trans,poly-cis-Undecaprenyl diphosphate => di-trans,poly-cis-Undecaprenyl phosphate. di-trans,poly-cis-Undecaprenyl diphosphate + H2O <=> di-trans,poly-cis-Undecaprenyl phosphate + Orthophosphate (R05627, EC 3.6.1.27). Catalysed by undecaprenyl-diphosphatase: SP60_00545.
UDP-N-acetyl-alpha-D-glucosamine => UDP-2-acetamido-4-dehydro-2,6-dideoxyglucose. UDP-N-acetyl-alpha-D-glucosamine <=> UDP-2-acetamido-4-dehydro-2,6-dideoxyglucose + H2O (R10266, EC 4.2.1.135). Catalysed by UDP-N-acetylglucosamine 4,6-dehydratase: SP60_01995.
